L-histidine biosynthesis in Paracoccidioides lutzii

Class: Amino-acid biosynthesis. Proteins placed by automatic annotation (unreviewed entries).

Sub-pathway: L-histidine from 5-phospho-alpha-D-ribose 1-diphosphate
Step 1 of 9: ATP phosphoribosyltransferase (EC 2.4.2.17). Genes: PAAG_09095 (C1HE96)
  1-(5-phospho-beta-D-ribosyl)-ATP + diphosphate = 5-phospho-alpha-D-ribose 1-diphosphate + ATP [RHEA:18473]
Step 3 of 9: phosphoribosyl-AMP cyclohydrolase (EC 3.5.4.19); phosphoribosyl-ATP diphosphatase (EC 3.6.1.31); histidinol dehydrogenase (EC 1.1.1.23). Genes: PAAG_05406 (C1H3R3)
  1-(5-phospho-beta-D-ribosyl)-5'-AMP + H2O = 1-(5-phospho-beta-D-ribosyl)-5-[(5-phospho-beta-D-ribosylamino)methylideneamino]imidazole-4-carboxamide [RHEA:20049]
  1-(5-phospho-beta-D-ribosyl)-ATP + H2O = 1-(5-phospho-beta-D-ribosyl)-5'-AMP + diphosphate + H(+) [RHEA:22828]
  L-histidinol + 2 NAD(+) + H2O = L-histidine + 2 NADH + 3 H(+) [RHEA:20641]
Step 4 of 9: 1-(5-phosphoribosyl)-5-[(5-phosphoribosylamino)methylideneamino]imidazole-4-carboxamide isomerase (EC 5.3.1.16). Genes: PAAG_00411 (C1GPG6)
  1-(5-phospho-beta-D-ribosyl)-5-[(5-phospho-beta-D-ribosylamino)methylideneamino]imidazole-4-carboxamide = 5-[(5-phospho-1-deoxy-D-ribulos-1-ylimino)methylamino]-1-(5-phospho-beta-D-ribosyl)imidazole-4-carboxamide [RHEA:15469]
Step 5 of 9: imidazole glycerol-phosphate synthase (EC 4.3.2.10); glutaminase (EC 3.5.1.2). Genes: PAAG_00285 (C1GP40)
  5-[(5-phospho-1-deoxy-D-ribulos-1-ylimino)methylamino]-1-(5-phospho-beta-D-ribosyl)imidazole-4-carboxamide + L-glutamine = D-erythro-1-(imidazol-4-yl)glycerol 3-phosphate + 5-amino-1-(5-phospho-beta-D-ribosyl)imidazole-4-carboxamide + L-glutamate + H(+) [RHEA:24793]
  L-glutamine + H2O = L-glutamate + NH4(+) [RHEA:15889]
Step 6 of 9: imidazoleglycerol-phosphate dehydratase (EC 4.2.1.19). Genes: PAAG_03527 (C1GXF3)
  D-erythro-1-(imidazol-4-yl)glycerol 3-phosphate = 3-(imidazol-4-yl)-2-oxopropyl phosphate + H2O [RHEA:11040]
Step 8 of 9: histidinol-phosphatase (EC 3.1.3.15). Genes: PAAG_08414 (C1HCC3)
  L-histidinol phosphate + H2O = L-histidinol + phosphate [RHEA:14465]
